Biotin biosynthesis II

Organism: Cucumis sativus
Source: Plant Reactome R-CSA-1119610; GO: biotin biosynthetic process (GO:0009102)

Inferred computationally, by protein orthology, from the curated rice pathway; names of forms and residue numbers follow that pathway's proteins.

Part of: Cofactor biosyntheses

Steps in order:

Reaction 1: 8-amino-7-oxononanoate synthase
Reaction: pimeloyl-CoA + L-Ala -> 7-keto-8-aminopelargonate + CO2 + CoA-SH
Location: cytosol
Catalyst: 8-amino-7-oxononanoate synthase, 8-amino-7-oxononanoate synthase activity (EC 2.3.1.47)
Where:
  L-Ala = L-alanine zwitterion
  7-keto-8-aminopelargonate = 8-amino-7-oxononanoic acid
  CoA-SH = coenzyme A(4-)
  8-amino-7-oxononanoate synthase = any of LOC101204467, Homologues of Threonine aldolase, LOC101209026
  Homologues of Threonine aldolase = any of LOC101207481, Csa_1G680120, Csa_1G681130
Followed by: step 2

Reaction 2: adenosylmethionine--8-amino-7-oxononanoate aminotransferase
Reaction: 7-keto-8-aminopelargonate + AdoMet -> S-adenosyl-4-methylthio-2-oxobutanoate + 7,8-diaminopelargonate
Location: cytosol
Catalyst: adenosylmethionine--8-amino-7-oxononanoate transaminase, S-adenosyl-L-methionine:8-amino-7-oxononanoate transaminase activity (EC 2.6.1.62)
Where:
  AdoMet = S-adenosyl-L-methionine zwitterion
  S-adenosyl-4-methylthio-2-oxobutanoate = S-adenosyl-4-methylthio-2-oxobutanoic acid
  7,8-diaminopelargonate = 7,8-diaminononanoic acid
  adenosylmethionine--8-amino-7-oxononanoate transaminase = any of Homologues of aminotransferase (LOC_OS08G10510.1), Homologues of aminotransferase (LOC_OS05G39770.1), LOC101206436, LOC101216016
  Homologues of aminotransferase (LOC_OS08G10510.1) = any of LOC101219660, LOC101211530, LOC101220932
  Homologues of aminotransferase (LOC_OS05G39770.1) = any of LOC101210304, LOC101203709

Reaction 3: biotin synthase
Reaction: a sulfurated sulfur donor + a sulfur donor + dethiobiotin -> an unsulfurated sulfur acceptor + 9-mercaptodethiobiotin
Location: cytosol
Catalyst: LOC101222084, biotin synthase activity (EC 2.8.1.6)
Followed by: step 4

Reaction 4: biotin synthase
Reaction: 9-mercaptodethiobiotin -> Btn
Location: cytosol
Catalyst: LOC101222084, biotin synthase activity (EC 2.8.1.6)
Where:
  Btn = biotin

Members (13): Csa_1G680120, Csa_1G681130, LOC101203709, LOC101204467, LOC101206436, LOC101207481, LOC101209026, LOC101210304, LOC101211530, LOC101216016, LOC101219660, LOC101220932, LOC101222084